Methionine and cysteine metabolism in Bacillus massiliosenegalensis JC6
Subsystem of AGORA2 Bacillus massiliosenegalensis JC6, a genome-scale metabolic model of Bacillus massiliosenegalensis JC6, version 2.01. It holds 25 reactions and 27 genes.

- O-Acetyl-L-homoserine + Reduced thioredoxin + thiosulfate(2-) <=> Acetate + proton + L-homocysteine + Sulfite + Oxidized thioredoxin in the cytosol. O-Acetyl-L-homoserine acetate-lyase (EC 2.5.1.49), encoded by BMSHG_RS17020 or BMSHG_RS23150 or BMSHG_RS13790 or BMSHG_RS19730.
- O-Acetyl-L-serine + Reduced thioredoxin + thiosulfate(2-) <=> Acetate + L-cysteine + proton + Sulfite + Oxidized thioredoxin in the cytosol. cysteine synthase (Thiosulfate) (EC 2.5.1.47), encoded by BMSHG_RS24700 or BMSHG_RS13025.
- L-cysteine + Water => Hydrogen sulfide + Ammonium + Pyruvate in the cytosol. Cysteine Desulfhydrase (EC 4.4.1.1), encoded by BMSHG_RS11510 or (BMSHG_RS19340 or BMSHG_RS17025).
- O-Acetyl-L-homoserine + Hydrogen sulfide => Acetate + proton + L-homocysteine in the cytosol. O-acetylhomoserine (thiol)-lyase (EC 2.5.1.49), encoded by BMSHG_RS19730 or BMSHG_RS13790 or BMSHG_RS23150 or BMSHG_RS17020.
- L-homocysteine + L-serine => L-cystathionine + Water in the cytosol. Cystathionine Beta-Synthase (EC 4.2.1.22), encoded by BMSHG_RS11515.
- L-cystathionine + Water => 2-Oxobutanoate + L-cysteine + Ammonium in the cytosol. Cystathionine G-Lyase (EC 4.4.1.1), encoded by BMSHG_RS11510.
- O-Acetyl-L-homoserine + L-cysteine => Acetate + L-cystathionine + proton in the cytosol. O-Acetyl-L-homoserine succinate-lyase (adding cysteine) (EC 2.5.1.48), encoded by BMSHG_RS17020.
- L-cystathionine + Water => L-homocysteine + Ammonium + Pyruvate in the cytosol. cystathionine b-lyase (EC 4.4.1.8), encoded by BMSHG_RS19340 or BMSHG_RS17025.
- 5-Methyltetrahydrofolate + L-homocysteine <=> proton + L-methionine + 5,6,7,8-Tetrahydrofolate in the cytosol. 5-MethyltetrahydrofolateL-homocysteine S-methyltransferase (EC 2.1.1.13), encoded by BMSHG_RS17035.
- ATP + Water + L-methionine => S-Adenosyl-L-methionine + hydrogenphosphate + Diphosphate in the cytosol. Methionine Adenosyltransferase (EC 2.5.1.6), encoded by BMSHG_RS14315 or BMSHG_RS13150.
- 5 Methyltetrahydropteroyltri L glutamate + S-Adenosyl-L-homocysteine + proton <=> S-Adenosyl-L-methionine + Tetrahydropteroyltri L glutamate in the cytosol. Methyltransferase (EC 2.1.1.-), encoded by BMSHG_RS13615.
- S-Adenosyl-L-methionine + DNA cytosine => S-Adenosyl-L-homocysteine + DNA 5-methylcytosine + proton in the cytosol. S-Adenosyl-L-methionine DNA cytosine-5--methyltransferase, encoded by BMSHG_RS11525.
- S-Adenosyl-L-homocysteine + Water <=> Adenine + S-Ribosyl-L-homocysteine in the cytosol. S-adenosylhomocysteine nucleosidase reversible (EC 3.2.2.9), encoded by BMSHG_RS11520 and BMSHG_RS11520.
- S-Ribosyl-L-homocysteine => 4,5-dihydroxy-2,3-pentanedione + L-homocysteine in the cytosol. S-ribosylhomocysteine cleavage enzyme (EC 4.4.1.21), encoded by BMSHG_RS13215.
- 5 Methyltetrahydropteroyltri L glutamate + L-homocysteine => L-methionine + Tetrahydropteroyltri L glutamate in the cytosol. 5 methyltetrahydropteroyltriglutamate homocysteine S methyltransferase (EC 2.1.1.14), encoded by BMSHG_RS13615.
- L-Methionine Sulfoxide + Reduced thioredoxin <=> Water + L-methionine + Oxidized thioredoxin in the cytosol. L-methionine-S-oxide reductase, reversible (EC 1.8.4.13, 1.8.4.14), encoded by BMSHG_RS18055 or BMSHG_RS08860.
- L-cysteine + O-Succinyl-L-homoserine <=> L-cystathionine + proton + Succinate in the cytosol. O-succinylhomoserine lyase reversible (EC 4.2.99.9), encoded by BMSHG_RS17020.
- O-Acetyl-L-serine + Hydrogen sulfide => Acetate + L-cysteine + proton in the cytosol. cysteine synthase (EC 2.5.1.47), encoded by BMSHG_RS13025 or BMSHG_RS24700.
- Hydrogen sulfide + O-Succinyl-L-homoserine => proton + L-homocysteine + Succinate in the cytosol. O-succinylhomoserine lyase (H2S), irreversible (EC 4.2.99.9), encoded by BMSHG_RS23150 or BMSHG_RS13790 or BMSHG_RS19730.
- L-homoserine + Succinyl-CoA => Coenzyme A + O-Succinyl-L-homoserine in the cytosol. homoserine O-succinyltransferase (EC 2.3.1.46), encoded by BMSHG_RS18230.
- Water + O-Succinyl-L-homoserine => 2-Oxobutanoate + proton + Ammonium + Succinate in the cytosol. O-succinylhomoserine lyase (elimination), encoded by BMSHG_RS17020.
- Phosphoadenosine phosphosulfate + Reduced thioredoxin => 2 proton + adenosine 3,5-bismonophosphate(4-) + Sulfite + Oxidized thioredoxin in the cytosol. RE3009C, encoded by BMSHG_RS22350 and BMSHG_RS22350.
- Acetyl-CoA + L-serine => O-Acetyl-L-serine + Coenzyme A in the cytosol. Serine acetyltransferase (EC 2.3.1.30), encoded by BMSHG_RS24285.
- 2-keto-4-methylthiobutyrate + L-glutamate => 2-Oxoglutarate + L-methionine in the cytosol. 2-keto-4-methylthiobutyrate transamination (EC 2.6.1.5, 2.6.1.57), encoded by BMSHG_RS17425.
- L-serine => Ammonium + Pyruvate in the cytosol. L-Serine Ammonia-Lyase Ec:4.3.1.17, encoded by (BMSHG_RS01160 or BMSHG_RS15660) and (BMSHG_RS01155 or BMSHG_RS15655).

Genes: BMSHG_RS13615, BMSHG_RS11520, BMSHG_RS19730, BMSHG_RS13790, BMSHG_RS23150, BMSHG_RS17020, BMSHG_RS11525, BMSHG_RS11510, BMSHG_RS19340, BMSHG_RS17025, BMSHG_RS13025, BMSHG_RS24700, BMSHG_RS11515, BMSHG_RS18230, BMSHG_RS14315, BMSHG_RS13150, BMSHG_RS18055, BMSHG_RS08860, BMSHG_RS17035, BMSHG_RS22350, BMSHG_RS13215, BMSHG_RS24285, BMSHG_RS17425, BMSHG_RS01160, BMSHG_RS15660, BMSHG_RS01155, BMSHG_RS15655